MapMan bin: Phytohormone action > gibberellin > biosynthesis > ent-copalyl diphosphate synthase
Species: Allium sativum
Database: MapMan bin assignment (PLAZA 5.0)
Identifier: 11.6.1.1
Parent bin: Phytohormone action > gibberellin > biosynthesis

Genes assigned to this bin (3):
- Asa2G00538
- Asa5G02081
- Asa8G05486
